Glycolysis / Gluconeogenesis - Xylanimonas allomyrinae
KEGG pathway xyl00010
Organism: Xylanimonas allomyrinae (Prokaryotes > Bacteria > Actinomycetota > Xylanimonas)
The steps and any description are KEGG's general ones. This genome's genes are matched to them by orthology.
Only part of this genome's gene assignments is listed here.
Class: Metabolism > Carbohydrate metabolism

Pyruvate oxidation, pyruvate => acetyl-CoA (module M00307, complete in this genome):
1. Pyruvate + Thiamin diphosphate => 2-(alpha-Hydroxyethyl)thiamine diphosphate. Pyruvate + Thiamin diphosphate <=> 2-(alpha-Hydroxyethyl)thiamine diphosphate + CO2 (R00014, EC 1.2.4.1). Catalysed by pyruvate dehydrogenase E1 component: aceE (ET495_06690).
2. 2-(alpha-Hydroxyethyl)thiamine diphosphate + Enzyme N6-(lipoyl)lysine <=> [Dihydrolipoyllysine-residue acetyltransferase] S-acetyldihydrolipoyllysine + Thiamin diphosphate (R03270, EC 1.2.4.1). Catalysed by pyruvate dehydrogenase E1 component: aceE.
3. [Dihydrolipoyllysine-residue acetyltransferase] S-acetyldihydrolipoyllysine <=> Acetyl-CoA + Enzyme N6-(dihydrolipoyl)lysine. Acetyl-CoA + Enzyme N6-(dihydrolipoyl)lysine <=> CoA + [Dihydrolipoyllysine-residue acetyltransferase] S-acetyldihydrolipoyllysine (R02569, EC 2.3.1.12). Catalysed by pyruvate dehydrogenase E2 component (dihydrolipoyllysine-residue acetyltransferase): sucB (ET495_06410).
  Alternative to steps 1-3: Pyruvate => Acetyl-CoA. Pyruvate + CoA + NAD+ <=> Acetyl-CoA + CO2 + NADH + H+ (R00209, EC 1.2.1.104). Catalysed by pyruvate dehydrogenase E1 component: aceE; dihydrolipoyl dehydrogenase: lpdA (ET495_07590); pyruvate dehydrogenase E2 component (dihydrolipoyllysine-residue acetyltransferase): sucB.
4. Enzyme N6-(dihydrolipoyl)lysine <=> Enzyme N6-(lipoyl)lysine. Enzyme N6-(dihydrolipoyl)lysine + NAD+ <=> Enzyme N6-(lipoyl)lysine + NADH + H+ (R07618, EC 1.8.1.4). Catalysed by dihydrolipoyl dehydrogenase: lpdA.

Glycolysis (Embden-Meyerhof pathway), glucose => pyruvate (module M00001, partly present):
1. alpha-D-Glucose => alpha-D-Glucose 6-phosphate. ATP + alpha-D-Glucose <=> ADP + alpha-D-Glucose 6-phosphate (R01786, EC 2.7.1.2). Catalysed by glucokinase: ET495_00880, ET495_06270. Alternatively: Polyphosphate + alpha-D-Glucose <=> Polyphosphate + alpha-D-Glucose 6-phosphate (R02189, EC 2.7.1.63). Catalysed by polyphosphate glucokinase: ET495_06485, ET495_15945.
2. alpha-D-Glucose 6-phosphate <=> D-Fructose 6-phosphate (R13199, EC 5.3.1.9). Catalysed by glucose-6-phosphate isomerase: ET495_13875.
3. D-Fructose 6-phosphate => D-Fructose 1,6-bisphosphate. ATP + D-Fructose 6-phosphate <=> ADP + D-Fructose 1,6-bisphosphate (R00756, EC 2.7.1.11). Catalysed by ATP-dependent phosphofructokinase / diphosphate-dependent phosphofructokinase: ET495_03750.
4. D-Fructose 1,6-bisphosphate <=> Glycerone phosphate + D-Glyceraldehyde 3-phosphate (R01068, EC 4.1.2.13). Catalysed by fructose-bisphosphate aldolase, class II: fbaA (ET495_11825).
5. Glycerone phosphate <=> D-Glyceraldehyde 3-phosphate. Reaction R01015.
6. D-Glyceraldehyde 3-phosphate <=> 3-Phospho-D-glyceroyl phosphate. D-Glyceraldehyde 3-phosphate + Orthophosphate + NAD+ <=> 3-Phospho-D-glyceroyl phosphate + NADH + H+ (R01061, EC 1.2.1.12). Catalysed by glyceraldehyde 3-phosphate dehydrogenase (phosphorylating): gap (ET495_03895).
7. 3-Phospho-D-glyceroyl phosphate <=> 3-Phospho-D-glycerate. ATP + 3-Phospho-D-glycerate <=> ADP + 3-Phospho-D-glyceroyl phosphate (R01512, EC 2.7.2.3). Catalysed by phosphoglycerate kinase: ET495_03900.
8. 3-Phospho-D-glycerate <=> 2-Phospho-D-glycerate. 2-Phospho-D-glycerate <=> 3-Phospho-D-glycerate (R01518, EC 5.4.2.11). Catalysed by 2,3-bisphosphoglycerate-dependent phosphoglycerate mutase: ET495_10830.
9. 2-Phospho-D-glycerate <=> Phosphoenolpyruvate. 2-Phospho-D-glycerate <=> Phosphoenolpyruvate + H2O (R00658, EC 4.2.1.11). Catalysed by enolase 1/2/3: ET495_00150.
10. Phosphoenolpyruvate => Pyruvate. ATP + Pyruvate <=> ADP + Phosphoenolpyruvate (R00200, EC 2.7.1.40). Catalysed by pyruvate kinase: pyk (ET495_03700).

Gluconeogenesis, oxaloacetate => fructose-6P (module M00003, partly present):
1. Oxaloacetate => Phosphoenolpyruvate. GTP + Oxaloacetate <=> GDP + Phosphoenolpyruvate + CO2 (R00431, EC 4.1.1.32). Catalysed by phosphoenolpyruvate carboxykinase (GTP): ET495_14945. Alternatively: ITP + Oxaloacetate <=> IDP + Phosphoenolpyruvate + CO2 (R00726, EC 4.1.1.32). Catalysed by phosphoenolpyruvate carboxykinase (GTP): ET495_14945.
2. Phosphoenolpyruvate <=> 2-Phospho-D-glycerate. Reaction R00658 (ET495_00150), as in step 9 of module M00001.
3. 2-Phospho-D-glycerate <=> 3-Phospho-D-glycerate. Reaction R01518 (ET495_10830), as in step 8 of module M00001.
4. 3-Phospho-D-glycerate <=> 3-Phospho-D-glyceroyl phosphate. Reaction R01512 (ET495_03900), as in step 7 of module M00001.
5. 3-Phospho-D-glyceroyl phosphate <=> D-Glyceraldehyde 3-phosphate. Reaction R01061 (gap), as in step 6 of module M00001.
6. D-Glyceraldehyde 3-phosphate <=> Glycerone phosphate. Reaction R01015.
7. Glycerone phosphate + D-Glyceraldehyde 3-phosphate <=> D-Fructose 1,6-bisphosphate. Reaction R01068 (fbaA), as in step 4 of module M00001.
8. D-Fructose 1,6-bisphosphate => D-Fructose 6-phosphate. Reaction R00762.

Further reactions:
  alpha-D-Glucose <=> beta-D-Glucose (R01602, EC 5.1.3.3). Catalysed by aldose 1-epimerase: ET495_08615.
  beta-D-Glucose => beta-D-Glucose 6-phosphate. ATP + beta-D-Glucose <=> ADP + beta-D-Glucose 6-phosphate (R01600, EC 2.7.1.2). Catalysed by glucokinase: ET495_00880, ET495_06270.
  beta-D-Glucose => beta-D-Glucose 6-phosphate. Polyphosphate + beta-D-Glucose <=> Polyphosphate + beta-D-Glucose 6-phosphate (R02187, EC 2.7.1.63). Catalysed by polyphosphate glucokinase: ET495_06485, ET495_15945.
  alpha-D-Glucose 6-phosphate <=> beta-D-Glucose 6-phosphate (R02739, EC 5.3.1.9). Catalysed by glucose-6-phosphate isomerase: ET495_13875.
  alpha-D-Glucose 6-phosphate <=> beta-D-Fructose 6-phosphate (R02740, EC 5.3.1.9). Catalysed by glucose-6-phosphate isomerase: ET495_13875.
  D-Fructose 6-phosphate <=> D-Fructose 1,6-bisphosphate. Diphosphate + D-Fructose 6-phosphate <=> Orthophosphate + D-Fructose 1,6-bisphosphate (R00764, EC 2.7.1.90). Catalysed by diphosphate-dependent phosphofructokinase: ET495_06255; ATP-dependent phosphofructokinase / diphosphate-dependent phosphofructokinase: ET495_03750.
  Pyruvate <=> Phosphoenolpyruvate. ATP + Pyruvate + Orthophosphate <=> AMP + Phosphoenolpyruvate + Diphosphate (R00206, EC 2.7.9.1). Catalysed by pyruvate, orthophosphate dikinase: ET495_02225, ET495_12075.
  Acetate => Acetyl-CoA. ATP + Acetate + CoA <=> AMP + Diphosphate + Acetyl-CoA (R00235, EC 6.2.1.1). Catalysed by acetyl-CoA synthetase: acs (ET495_14605), acs (ET495_16280).
  Acetaldehyde <=> Acetate. Acetaldehyde + NAD+ + H2O <=> Acetate + NADH + H+ (R00710, EC 1.2.1.3). Catalysed by aldehyde dehydrogenase (NAD+): ET495_01335, ET495_02255.
  (S)-Lactate <=> Pyruvate. (S)-Lactate + NAD+ <=> Pyruvate + NADH + H+ (R00703, EC 1.1.1.27). Catalysed by L-lactate dehydrogenase: ET495_02495.
  Ethanol <=> Acetaldehyde. Ethanol + NAD+ <=> Acetaldehyde + NADH + H+ (R00754, EC 1.1.1.1). Catalysed by acetaldehyde dehydrogenase / alcohol dehydrogenase: adhE (ET495_07870); alcohol dehydrogenase, propanol-preferring: adhP (ET495_11770).
  D-Glucose 1-phosphate <=> alpha-D-Glucose 6-phosphate (R00959, EC 5.4.2.2). Catalysed by phosphoglucomutase: ET495_13710.
  D-Glucose => alpha-D-Glucose 6-phosphate. Protein N(pi)-phospho-L-histidine + D-Glucose <=> Protein histidine + alpha-D-Glucose 6-phosphate (R02738, EC 2.7.1.199). Catalysed by sugar PTS system EIIA component: ET495_12060.
  Salicin => Salicin 6-phosphate. Protein N(pi)-phospho-L-histidine + Salicin <=> Protein histidine + Salicin 6-phosphate (R04394, EC 2.7.1.-). Catalysed by sugar PTS system EIIA component: ET495_12060.
  Salicin 6-phosphate => beta-D-Glucose 6-phosphate. Salicin 6-phosphate + H2O <=> Salicyl alcohol + beta-D-Glucose 6-phosphate (R05134, EC 3.2.1.86). Catalysed by 6-phospho-beta-glucosidase: ET495_12180.
  Arbutin => Arbutin 6-phosphate. Protein N(pi)-phospho-L-histidine + Arbutin <=> Protein histidine + Arbutin 6-phosphate (R05132, EC 2.7.1.-). Catalysed by sugar PTS system EIIA component: ET495_12060.
  Arbutin 6-phosphate => beta-D-Glucose 6-phosphate. Arbutin 6-phosphate + H2O <=> Hydroquinone + beta-D-Glucose 6-phosphate (R05133, EC 3.2.1.86). Catalysed by 6-phospho-beta-glucosidase: ET495_12180.

Modules complete in this genome:
  Pyruvate oxidation, pyruvate => acetyl-CoA (M00307)
